One carbon pool by folate in Mycolicibacterium vanbaalenii PYR-1
Subsystem of KBase model GCF_000015305.1, a genome-scale metabolic model of Mycolicibacterium vanbaalenii PYR-1. It holds 6 reactions and 3 genes.
The model file names no subsystems; reactions are grouped by the subsystem or pathway that their identifiers have in BiGG, VMH, KEGG or MetaCyc, so a group may be only a fragment of its pathway.

1. 5,10-methylenetetrahydrofolate:NADP+ oxidoreductase (rxn00907_c0), EC 1.5.1.5
   NADP + 5-10-Methylenetetrahydrofolate ⇌ NADPH + 5-10-Methenyltetrahydrofolate  (cytosol)
   Genes: MVAN_RS07805

2. 5,10-Methenyltetrahydrofolate 5-hydrolase(decyclizing) (rxn01211_c0), EC 3.5.4.9
   H2O + 5-10-Methenyltetrahydrofolate ⇌ H+ + 10-Formyltetrahydrofolate  (cytosol)
   Genes: MVAN_RS07805

3. 5-Formyltetrahydrofolate cyclo-ligase (ADP-forming) (rxn01653_c0), EC 6.3.3.2
   ATP + 5-Formyltetrahydrofolate → ADP + Phosphate + 5-10-Methenyltetrahydrofolate  (cytosol)
   Genes: MVAN_RS24290

4. 5,6,7,8-Tetrahydrofolate:NADP+ oxidoreductase (rxn00686_c0), EC 1.5.1.3
   NADP + Tetrahydrofolate ⇌ NADPH + H+ + Dihydrofolate  (cytosol)
   Genes: MVAN_RS11940

5. Dihydrofolate:NADP+ oxidoreductase (rxn01602_c0), EC 1.5.1.3
   NADP + Dihydrofolate ⇌ NADPH + H+ + Folate  (cytosol)
   Genes: MVAN_RS11940

6. 5-methyltetrahydrofolate:NAD+ oxidoreductase (rxn04954_c0), EC 1.5.1.20
   NADH + H+ + 5-10-Methylenetetrahydrofolate → NAD + 5-Methyltetrahydrofolate  (cytosol)

Genes: MVAN_RS07805, MVAN_RS24290, MVAN_RS11940